3-deoxy-D-manno-octulosonate biosynthesis in Paraglaciecola polaris LMG 21857

Class: Carbohydrate biosynthesis. Proteins placed by automatic annotation (unreviewed entries).

Sub-pathway: 3-deoxy-D-manno-octulosonate from D-ribulose 5-phosphate
Step 2 of 3: 3-deoxy-8-phosphooctulonate synthase (EC 2.5.1.55). Genes: kdsA (GPLA_1090, K7A9A4)
  D-arabinose 5-phosphate + phosphoenolpyruvate + H2O = 3-deoxy-alpha-D-manno-2-octulosonate-8-phosphate + phosphate [RHEA:14053]
